Organism: Microbulbifer aggregans. Proteins placed by automatic annotation (unreviewed entries).

Member: thymidylate synthase (EC 2.1.1.45). Genes: thyA (AUP74_00472, A0A1C9W468)
  dUMP + (6R)-5,10-methylene-5,6,7,8-tetrahydrofolate = 7,8-dihydrofolate + dTMP [RHEA:12104]

Pathway: dTTP biosynthesis (pyrimidine metabolism) in Microbulbifer aggregans.
